AGORA2 Bacillus subtilis subsp subtilis 516 BAMY 102 633920 16710904: Biotin metabolism
Organism: Bacillus subtilis subsp subtilis 516 BAMY 102 633920 16710904
5 reactions and 7 genes.

1. 8-amino-7-oxononanoate synthase, EC 2.3.1.47
   L-alanine + H+ + Pimeloyl-CoA ⇌ 8-Amino-7-oxononanoate + CO2 + CoA  (cytosol)
   Genes: ADB62_RS14150

2. adenosylmethionine-8-amino-7-oxononanoate transaminase, EC 2.6.1.62
   8-Amino-7-oxononanoate + S-Adenosyl-L-methionine ⇌ S-Adenosyl-4-methylthio-2-oxobutanoate + 7,8-Diaminononanoate  (cytosol)
   Genes: ADB62_RS14145

3. dethiobiotin synthase, EC 6.3.3.3
   ATP + CO2 + 7,8-Diaminononanoate → ADP + Dethiobiotin + 3 H+ + phosphate  (cytosol)
   Genes: ADB62_RS14155

4. Biotin synthase, EC 2.8.1.6
   S-Adenosyl-L-methionine + Dethiobiotin + Sulfur → Biotin + 5-Deoxyadenosine + H+ + L-methionine  (cytosol)
   Genes: ADB62_RS14160

5. biotin-carboxyl-carrier-protein:carbon-dioxide ligase (ADP-forming)
   Holocarboxylase (biotin covalent bound to Lys residue of apoC) + ATP + Bicarbonate → ADP + Carboxybiotin-carboxyl-carrier protein + H+ + phosphate  (cytosol)
   Genes: ADB62_RS17670 and unknown gene and ADB62_RS18615 and ADB62_RS17665

Genes: ADB62_RS14145, ADB62_RS14150, ADB62_RS17670, ADB62_RS18615, ADB62_RS17665, ADB62_RS14160, ADB62_RS14155